Organism: Rugamonas DEMB1, genome GCF_029834475.1 (Betaproteobacteria); 10 of 10 orthologous groups of one pathway present.

- PyrB, Asparta (COG0540; Hte carbamoyltransferase, catalytic subunit): QC826_RS02885 (WP_279764319.1, 321 aa)
- PyrC, Dihydroorotase (COG0418; EC 3.5.2.3): QC826_RS00205 (WP_279763881.1, 350 aa)
- AllB, Dihydroorotase (COG0044; EC 3.5.2.3): QC826_RS02890 (WP_279764320.1, 436 aa), QC826_RS23690 (WP_279762723.1, 464 aa)
- PyrD, Dihydroorotate dehydrogenase (COG0167; EC 1.3.5.2): QC826_RS05045 (WP_279764673.1, 346 aa)
- PyrE, Orotate phosphoribosyltransferase (COG0461; EC 2.4.2.10): QC826_RS25140 (WP_279762942.1, 221 aa)
- PyrF, Orotidine-5'-phosphate decarboxylase (COG0284; EC 4.1.1.23): QC826_RS22550 (WP_279762543.1, 273 aa)
- Adk, Adenylate kinase (COG0563; EC 2.7.4.3): QC826_RS21540 (WP_093386312.1, 218 aa)
- PyrH, Uridylate kinase (COG0528; EC 2.7.4.22): QC826_RS16320 (WP_093383665.1, 238 aa)
- Ndk, Nucleoside diphosphate kinase (COG0105; EC 2.7.4.6): QC826_RS07375 (WP_093389465.1, 138 aa)
- PyrG, CTP synthase (UTP-ammonia lyase) (COG0504; EC 6.3.4.2): QC826_RS05940 (WP_279764797.1, 564 aa)

Pathway or system: Pyrimidine biosynthesis.
